One subsystem of AGORA2 Clostridium polysaccharolyticum DSM 1801, a genome-scale metabolic model of Clostridium polysaccharolyticum DSM 1801, version 2.01: 51 reactions and 19 genes.

1. CDP-glycerol polyglycerophosphate glycerophosphotransferase
   N-Acetyl-beta-D-mannosaminyl-1,4-N-acetyl-D- glucosaminyldiphosphoundecaprenol + 45 CDPglycerol ⇌ 45 CMP + 45 H+ + Prenol-45n teichoic acid  (cytosol)
   Genes: unknown gene and BMY85_RS03050

2. D-alanine-polyphosphoribitol ligase
   45 D-alanine + 45 ATP + Prenol-45n teichoic acid → 45 AMP + 45 H2O + 45 Diphosphate + Prenol-45n teichoic acid-alanine substituted  (cytosol)

3. Teichoic acid D-alanine substituted export
   Peptidoglycan polymer (n-1 subunits) + Prenol-45n teichoic acid-alanine substituted ⇌ glycerol teichoic acid (n=45), linked, D-ala substituted + Undecaprenyl phosphate  (cytosol)
   Genes: BMY85_RS03215 and unknown gene

4. UDP-N-acetylglucosamine:undecaprenylphosphate N-acetylglucosamine -1-phosphate transferase, EC 2.7.8.33
   UDP-N-acetyl-alpha-D-glucosamine(2-) + Undecaprenyl phosphate → UMP + Undecaprenyl diphospho N-acetyl-glucosamine  (cytosol)

5. Minor teichoic acid synthesis (n=30)
   H2O + 30 UDP-N-acetyl-D-galactosamine(2-) + 30 UDPglucose ⇌ minor teichoic acid (acetylgalactosamine glucose phosphate, n=30) + 30 UDP + 30 UMP  (cytosol)

6. phospho-N-acetylmuramoyl-pentapeptide-transferase (gamma-glutamate), EC 2.7.8.13
   UDP-N-acetylmuramoyl-L-alanyl-gamma-D-glutamyl-L-lysyl-D-alanyl-D-alanine + Undecaprenyl phosphate → Undecaprenyl-diphospho-N-acetylmuramoyl-L-alanyl-gamma-D-glutamyl-L-lysyl-D-alanyl-D-alanine + UMP  (cytosol)
   Genes: BMY85_RS00265

7. UDP-N-acetylglucosamine-N-acetylmuramyl-(pentapeptide)pyrophosphoryl-undecaprenol N-acetylglucosamine transferase, EC 2.4.1.227
   Undecaprenyl-diphospho-N-acetylmuramoyl-L-alanyl-gamma-D-glutamyl-L-lysyl-D-alanyl-D-alanine + UDP-N-acetyl-alpha-D-glucosamine(2-) → H+ + Undecaprenyl-diphospho-N-acetylmuramoyl-(N-acetylglucosamine)-L-alanyl-gamma-D-glutamyl-L-lysyl-D-alanyl-D-alanine + UDP  (cytosol)
   Genes: BMY85_RS09590

8. glutamine synthetase (uaaGgla), EC 6.3.1.2
   ATP + Ammonium + Undecaprenyl-diphospho-N-acetylmuramoyl-(N-acetylglucosamine)-L-alanyl-gamma-D-glutamyl-L-lysyl-D-alanyl-D-alanine → ADP + H+ + phosphate + Undecaprenyl-diphospho-N-acetylmuramoyl-(N-acetylglucosamine)-L-alanyl-D-isoglutaminyl-L-lysyl-D-alanyl-D-alanine  (cytosol)
   Genes: BMY85_RS01835

9. phospho-N-acetylmuramoyl-pentapeptide-transferase (meso-2,6-diaminopimelate), EC 2.7.8.13
   Undecaprenyl phosphate + UDP-N-acetylmuramoyl-L-alanyl-D-glutamyl-meso-2,6-diaminopimeloyl-D-alanyl-D-alanine → Undecaprenyl-diphospho-N-acetylmuramoyl-L-alanyl-D-glutamyl-meso-2,6-diaminopimeloyl-D-alanyl-D-alanine + UMP  (cytosol)
   Genes: BMY85_RS00265

10. UDP-N-acetylglucosamine-N-acetylmuramyl-(pentapeptide)pyrophosphoryl-undecaprenol N-acetylglucosamine transferase, EC 2.4.1.227
   UDP-N-acetyl-alpha-D-glucosamine(2-) + Undecaprenyl-diphospho-N-acetylmuramoyl-L-alanyl-D-glutamyl-meso-2,6-diaminopimeloyl-D-alanyl-D-alanine → H+ + Undecaprenyl-diphospho-N-acetylmuramoyl-(N-acetylglucosamine)-L-ala-D-glu-meso-2,6-diaminopimeloyl-D-ala-D-ala + UDP  (cytosol)
   Genes: BMY85_RS09590

11. glutamine synthetase (uaagmda), EC 6.3.1.2
   ATP + Ammonium + Undecaprenyl-diphospho-N-acetylmuramoyl-(N-acetylglucosamine)-L-ala-D-glu-meso-2,6-diaminopimeloyl-D-ala-D-ala → ADP + H+ + phosphate + Undecaprenyl-diphospho-N-acetylmuramoyl-(N-acetylglucosamine)-L-alanyl-D-glutaminyl-meso-2,6-diaminopimeloyl-D-alanyl-D-alanine  (cytosol)
   Genes: BMY85_RS01835

12. Peptidoglycan subunit synthesis
   Peptidoglycan polymer (n-1 subunits) + H+ + Undecaprenyl-diphospho-N-acetylmuramoyl-(N-acetylglucosamine)-L-ala-D-glu-meso-2,6-diaminopimeloyl-D-ala-D-ala → Peptidoglycan polymer (n subunits) + CO2 + Undecaprenyl diphosphate  (cytosol)
   Genes: BMY85_RS14230 or BMY85_RS00915

13. undecaprenyl-diphosphatase, EC 3.6.1.27
   H2O + Undecaprenyl diphosphate → H+ + phosphate + Undecaprenyl phosphate  (cytosol)
   Genes: BMY85_RS12255

14. Teichoic acid glucose substituted export
   Peptidoglycan polymer (n-1 subunits) + Prenol-45n teichoic acid-glucose substituted ⇌ glycerol teichoic acid (n=45), linked, glucose substituted + Undecaprenyl phosphate  (cytosol)
   Genes: unknown gene and BMY85_RS03215

15. Teichoic acid unsubstituted export
   Peptidoglycan polymer (n-1 subunits) + Prenol-45n teichoic acid ⇌ glycerol teichoic acid (n=45), linked, unsubstituted + Undecaprenyl phosphate  (cytosol)
   Genes: BMY85_RS03215 and unknown gene

16. Polyglycerol-phosphate alpha-glucosyltransferase
   Prenol-45n teichoic acid + 45 UDPglucose ⇌ 45 H+ + Prenol-45n teichoic acid-glucose substituted + 45 UDP  (cytosol)

17. glucosamine-1-phosphate N-acetyltransferase, EC 2.3.1.157
   Acetyl-CoA + D-Glucosamine 1-phosphate → N-Acetyl-D-glucosamine 1-phosphate + CoA + H+  (cytosol)
   Genes: BMY85_RS08455 and unknown gene

18. glutamine synthetase (uaaAgld), EC 6.3.1.2
   ATP + Ammonium + Undecaprenyl-diphospho-N-acetylmuramoyl-(N-acetylglucosamine)-L-alanyl-D-glutamyl-L-lysyl-D-alanyl-D-alanine → ADP + H+ + phosphate + Undecaprenyl-diphospho-N-acetylmuramoyl-(N-acetylglucosamine)-L-alanyl-D-glutaminyl-L-lysyl-D-alanyl-D-alanine  (cytosol)
   Genes: BMY85_RS01835

19. Hexadecanoyl(palmitoyl)-glycerol-3-phosphate O-acyltransferase
   Glycerol 3-phosphate + fa6coa,Iso-C16:0 CoA Isohexadecanoyl-CoA ⇌ 1-hexadecanoyl-sn-glycerol 3-phosphate + CoA  (cytosol)
   Genes: BMY85_RS13720 and BMY85_RS04700

20. isoheptadecanoyl-UDP-glucosyltransferase (monoglucosyl)
   1,2-Diisoheptadecanoyl-sn-glycerol + UDPglucose ⇌ H+ + Monoglucosyl-1,2 diisoheptadecanoylglycerol + UDP  (cytosol)

21. isoheptadecanoyl-UDP-glucosyltransferase (diglucosyl)
   Monoglucosyl-1,2 diisoheptadecanoylglycerol + UDPglucose ⇌ Diglucosyl-1,2 diisoheptadecanoylglycerol + H+ + UDP  (cytosol)

22. isoheptadecanoyl-lipoteichoic acid synthesis (n=24), linked, unsubstituted, EC 2.7.8.12
   24 CDPglycerol + Diglucosyl-1,2 diisoheptadecanoylglycerol ⇌ 24 CMP + 24 H+ + Isoheptadecanoyllipoteichoic acid (n=24), linked, unsubstituted  (cytosol)
   Genes: BMY85_RS03050

23. Isoheptadecanoyl-lipoteichoic acid synthesis n=24 linked glucose substituted
   Isoheptadecanoyllipoteichoic acid (n=24), linked, unsubstituted + 24 UDPglucose ⇌ 24 H+ + Isoheptadecanoyllipoteichoic acid (n=24), linked, glucose substituted + 24 UDP  (cytosol)

24. Isoheptadecanoyl-lipoteichoic acid synthesis n=24 unlinked D-alanine substituted
   24 D-alanine + 24 ATP + Isoheptadecanoyllipoteichoic acid (n=24), linked, unsubstituted → 24 AMP + 24 H2O + Isoheptadecanoyllipoteichoic acid (n=24), linked, D-alanine substituted + 24 Diphosphate  (cytosol)

25. isoheptadecanoyl-lipoteichoic acid synthesis (n=24), linked, N-acetylglucosamine substituted, EC 2.7.8.-
   Isoheptadecanoyllipoteichoic acid (n=24), linked, unsubstituted + 24 UDP-N-acetyl-alpha-D-glucosamine(2-) ⇌ 24 H+ + Isoheptadecanoyllipoteichoic acid (n=24), linked, N-acetyl-D-glucosamine + 24 UDP  (cytosol)

26. phosphoglucosamine mutase, EC 5.4.2.10
   D-Glucosamine 1-phosphate ⇌ D-Glucosamine 6-phosphate  (cytosol)
   Genes: BMY85_RS14505 or BMY85_RS13090

27. Stearoyl-glycerol-3-phosphate O-acyltransferase
   Glycerol 3-phosphate + Stearoyl-CoA (n-C18:0CoA) → 1-octadecanoyl-sn-glycerol 3-phosphate + CoA  (cytosol)
   Genes: BMY85_RS13720 and BMY85_RS04700

28. Stearoyl-UDP-glucosyltransferase monoglucosyl
   1,2-Diacyl-sn-glycerol (dioctadecanoyl, n-C18:0) + UDPglucose → H+ + Monoglucosyl-1,2 distearoylglycerol + UDP  (cytosol)

29. Stearoyl-UDP-glucosyltransferase diglucosyl
   Monoglucosyl-1,2 distearoylglycerol + UDPglucose → Diglucosyl-1,2 distearoylglycerol + H+ + UDP  (cytosol)

30. stearoyl-lipoteichoic acid synthesis (n=24), linked, unsubstituted, EC 2.7.8.12
   24 CDPglycerol + Diglucosyl-1,2 distearoylglycerol ⇌ 24 CMP + 24 H+ + Stearoyllipoteichoic acid (n=24), linked, unsubstituted  (cytosol)
   Genes: BMY85_RS03050

31. Stearoyl-lipoteichoic acsd synthesis n=24 linked glucose substituted
   Stearoyllipoteichoic acid (n=24), linked, unsubstituted + 24 UDPglucose ⇌ 24 H+ + Stearoyllipoteichoic acid (n=24), linked, glucose substituted + 24 UDP  (cytosol)

32. Stearoyl-lipoteichoic acid synthesis n=24 unlinked D-alanine substituted
   24 D-alanine + 24 ATP + Stearoyllipoteichoic acid (n=24), linked, unsubstituted → 24 AMP + 24 H2O + 24 Diphosphate + Stearoyllipoteichoic acid (n=24), linked, D-alanine substituted  (cytosol)

33. stearoyl-lipoteichoic acid synthesis (n=24), linked, N-acetylglucosamine substituted, EC 2.7.8.-
   Stearoyllipoteichoic acid (n=24), linked, unsubstituted + 24 UDP-N-acetyl-alpha-D-glucosamine(2-) ⇌ 24 H+ + Stearoyllipoteichoic acid (n=24), linked, N-acetyl-D-glucosamine + 24 UDP  (cytosol)

34. Tetradecanoyl-CoA(myristoyl)-glycerol-3-phosphate O-acyltransferase
   Glycerol 3-phosphate + Tetradecanoyl-CoA (n-C14:0CoA) ⇌ 1-tetradecanoyl-sn-glycerol 3-phosphate + CoA  (cytosol)
   Genes: BMY85_RS04700 and BMY85_RS13720

35. DTDP-4-Dehydrorhamnose 3, 5-Epimerase, EC 5.1.3.13
   dTDP-4-dehydro-6-deoxy-alpha-D-glucose(2-) → dTDP-4-dehydro-6-deoxy-L-mannose(2-)  (cytosol)
   Genes: BMY85_RS03250

36. myristoyl-lipoteichoic acid synthesis (n=24), linked, unsubstituted, EC 2.7.8.12
   24 CDPglycerol + Diglucosyl-1,2 dimyristoylglycerol ⇌ 24 CMP + 24 H+ + Myristoyllipoteichoic acid (n=24), linked, unsubstituted  (cytosol)
   Genes: BMY85_RS03050

37. palmitoyl-lipoteichoic acid synthesis (n=24), linked, unsubstituted, EC 2.7.8.12
   24 CDPglycerol + Diglucosyl-1,2 dipalmitoylglycerol ⇌ 24 CMP + 24 H+ + Palmitoyllipoteichoic acid (n=24), linked, unsubstituted  (cytosol)
   Genes: BMY85_RS03050

38. anteisopentadecanoyl-lipoteichoic acid synthesis (n=24), linked, unsubstituted, EC 2.7.8.12
   24 CDPglycerol + Diglucosyl-1,2 dianteisopentadecanoylglycerol ⇌ Anteisopentadecanoyllipoteichoic acid (n=24), linked, unsubstituted + 24 CMP + 24 H+  (cytosol)
   Genes: BMY85_RS03050

39. anteisoheptadecanoyl-lipoteichoic acid synthesis (n=24), linked, unsubstituted, EC 2.7.8.12
   24 CDPglycerol + Diglucosyl-1,2 dianteisoheptadecanoylglycerol ⇌ Anteisoheptadecanoyllipoteichoic acid (n=24), linked, unsubstituted + 24 CMP + 24 H+  (cytosol)
   Genes: BMY85_RS03050

40. Anteisoheptadecanoyl-lipoteichoic acid synthesis n=24 linked glucose substituted
   Anteisoheptadecanoyllipoteichoic acid (n=24), linked, unsubstituted + 24 UDPglucose ⇌ Anteisoheptadecanoyllipoteichoic acid (n=24), linked, glucose substituted + 24 H+ + 24 UDP  (cytosol)

41. Anteisoheptadecanoyl-lipoteichoic acid synthesis n=24 unlinked D-alanine substituted
   Anteisoheptadecanoyllipoteichoic acid (n=24), linked, unsubstituted + 24 D-alanine + 24 ATP → Anteisoheptadecanoyllipoteichoic acid (n=24), linked, D-alanine substituted + 24 AMP + 24 H2O + 24 Diphosphate  (cytosol)

42. anteisoheptadecanoyl-lipoteichoic acid synthesis (n=24), linked, N-acetylglucosamine substituted, EC 2.7.8.-
   Anteisoheptadecanoyllipoteichoic acid (n=24), linked, unsubstituted + 24 UDP-N-acetyl-alpha-D-glucosamine(2-) ⇌ Anteisoheptadecanoyllipoteichoic acid (n=24), linked, N-acetyl-D-glucosamine + 24 H+ + 24 UDP  (cytosol)

43. isotetradecanoyl-lipoteichoic acid synthesis (n=24), linked, unsubstituted, EC 2.7.8.12
   24 CDPglycerol + Diglucosyl-1,2 diisotetradecanoylglycerol ⇌ 24 CMP + 24 H+ + Isotetradecanoyllipoteichoic acid (n=24), linked, unsubstituted  (cytosol)
   Genes: BMY85_RS03050

44. isopentadecanoyl-lipoteichoic acid synthesis (n=24), linked, unsubstituted, EC 2.7.8.12
   24 CDPglycerol + Diglucosyl-1,2 diisopentadecanoylglycerol ⇌ 24 CMP + 24 H+ + Isopentadecanoyllipoteichoic acid (n=24), linked, unsubstituted  (cytosol)
   Genes: BMY85_RS03050

45. isohexadecanoyl-lipoteichoic acid synthesis (n=24), linked, unsubstituted, EC 2.7.8.12
   24 CDPglycerol + Diglucosyl-1,2 diisohexadecanoylglycerol ⇌ 24 CMP + 24 H+ + Isohexadecanoyllipoteichoic acid (n=24), linked, unsubstituted  (cytosol)
   Genes: BMY85_RS03050

46. UDP-N-acetylenolpyruvoylglucosamine reductase, EC 1.1.1.158
   H+ + NADPH + UDP-N-acetyl-3-O-(1-carboxyvinyl)-D-glucosamine → NADP+ + UDP-N-acetylmuramate  (cytosol)
   Genes: BMY85_RS07450

47. UDP-N-acetylmuramoyl-L-alanine synthetase, EC 6.3.2.8
   L-alanine + ATP + UDP-N-acetylmuramate → ADP + H+ + phosphate + UDP-N-acetylmuramoyl-L-alanine  (cytosol)
   Genes: BMY85_RS14250

48. UDP-N-acetylmuramoyl-L-alanyl-D-glutamate synthetase, EC 6.3.2.9
   ATP + D-Glutamate + UDP-N-acetylmuramoyl-L-alanine → ADP + H+ + phosphate + UDP-N-acetylmuramoyl-L-alanyl-D-glutamate  (cytosol)
   Genes: BMY85_RS00270

49. UDP-N-acetylmuramoyl-L-alanyl-D-glutamyl-meso-2,6-diaminopimelate synthetase, EC 6.3.2.13
   meso-2,6-Diaminoheptanedioate + ATP + UDP-N-acetylmuramoyl-L-alanyl-D-glutamate → ADP + H+ + phosphate + UDP-N-acetylmuramoyl-L-alanyl-D-gamma-glutamyl-meso-2,6-diaminopimelate  (cytosol)
   Genes: BMY85_RS00170

50. UDP-N-acetylmuramoyl-L-alanyl-D-glutamyl-meso-2,6-diaminopimeloyl-D-alanyl-D-alanine synthetase, EC 6.3.2.15
   D-Alanyl-D-alanine + ATP + UDP-N-acetylmuramoyl-L-alanyl-D-gamma-glutamyl-meso-2,6-diaminopimelate → ADP + H+ + phosphate + UDP-N-acetylmuramoyl-L-alanyl-D-glutamyl-meso-2,6-diaminopimeloyl-D-alanyl-D-alanine  (cytosol)

51. Undecaprenyl diphosphate synthase, EC 2.5.1.31
   Farnesyl diphosphate + 8 Isopentenyl diphosphate → 8 Diphosphate + Undecaprenyl diphosphate  (cytosol)
   Genes: BMY85_RS05890

Subsystem: Cell wall biosynthesis